Organism: Planococcus maritimus. Proteins placed by automatic annotation (unreviewed entries).

Sub-pathway: UDP-N-acetyl-alpha-D-glucosamine from N-acetyl-alpha-D-glucosamine 1-phosphate
Step 1 of 1: UDP-N-acetylglucosamine diphosphorylase (EC 2.7.7.23); glucosamine-1-phosphate N-acetyltransferase (EC 2.3.1.157). Genes: glmU (H1Q58_00260, A0A7D7RGK2)
  N-acetyl-alpha-D-glucosamine 1-phosphate + UTP + H(+) = UDP-N-acetyl-alpha-D-glucosamine + diphosphate [RHEA:13509]
  alpha-D-glucosamine 1-phosphate + acetyl-CoA = N-acetyl-alpha-D-glucosamine 1-phosphate + CoA + H(+) [RHEA:13725]

Pathway: UDP-N-acetyl-alpha-D-glucosamine biosynthesis (nucleotide-sugar biosynthesis) in Planococcus maritimus.
